7,8-dihydroneopterin triphosphate biosynthesis in Vibrio sinaloensis DSM 21326

Class: Cofactor biosynthesis. Proteins placed by automatic annotation (unreviewed entries).

Sub-pathway: 7,8-dihydroneopterin triphosphate from GTP
Step 1 of 1: GTP cyclohydrolase I (EC 3.5.4.16). Genes: folE (VISI1226_01435, E8M5F3)
  GTP + H2O = 7,8-dihydroneopterin 3'-triphosphate + formate + H(+) [RHEA:17473]
